A KEGG organism pathway
Organism: Chryseobacterium oryzae (Prokaryotes > Bacteria > Bacteroidota > Chryseobacterium)
Genes are placed on KEGG's reference pathway by orthology. The organism may not use every step.

## Reactions
- L-Glutamate => gamma-L-Glutamyl-L-cysteine. ATP + L-Glutamate + L-Cysteine <=> ADP + Orthophosphate + gamma-L-Glutamyl-L-cysteine (R00894, EC 6.3.2.2). Catalysed by glutamate---cysteine ligase / carboxylate-amine ligase: MTP08_05295.
- Glutathione => Glutathione disulfide. Hydrogen peroxide + 2 Glutathione <=> Glutathione disulfide + 2 H2O (R00274, EC 1.11.1.9). Catalysed by glutathione peroxidase: MTP08_06750.
- Glutathione => Cys-Gly + L-Glutamate. Glutathione + H2O <=> Cys-Gly + L-Glutamate (R00494, EC 3.4.19.13). Catalysed by gamma-glutamyltranspeptidase / glutathione hydrolase: ggt (MTP08_04465).
- Cys-Gly => Glycine + L-Cysteine. Cys-Gly + H2O <=> L-Cysteine + Glycine (R00899, EC 3.4.11.1, 3.4.11.2, 3.4.13.-). Catalysed by leucyl aminopeptidase: MTP08_05325; aminopeptidase N: MTP08_04220; dipeptidase D: MTP08_04160.
- Glutathione + L-Amino acid => (5-L-Glutamyl)-L-amino acid + Cys-Gly. Glutathione + L-Amino acid <=> Cys-Gly + (5-L-Glutamyl)-L-amino acid (R01262, EC 2.3.2.2). Catalysed by gamma-glutamyltranspeptidase / glutathione hydrolase: ggt.
- R-S-Glutathione => R-S-Cysteinylglycine + L-Glutamate. R-S-Glutathione + H2O <=> R-S-Cysteinylglycine + L-Glutamate (R03916, EC 2.3.2.2). Catalysed by gamma-glutamyltranspeptidase / glutathione hydrolase: ggt.
- R-S-Cysteinylglycine => S-Substituted L-cysteine + Glycine. R-S-Cysteinylglycine + H2O <=> S-Substituted L-cysteine + Glycine (R04951, EC 3.4.11.1, 3.4.11.2, 3.4.13.-). Catalysed by leucyl aminopeptidase: MTP08_05325; aminopeptidase N: MTP08_04220; dipeptidase D: MTP08_04160.
- NADP+ => NADPH. Isocitrate + NADP+ <=> 2-Oxoglutarate + CO2 + NADPH + H+ (R00267, EC 1.1.1.42). Catalysed by isocitrate dehydrogenase: MTP08_04955.

Name of this pathway: Glutathione metabolism - Chryseobacterium oryzae
KEGG pathway corz00480
Class: Metabolism > Metabolism of other amino acids
